Organism: Serinicoccus hydrothermalis. Proteins placed by automatic annotation (unreviewed entries).

Other members. Genes: pup (SGUI_0334, A0A1B1N8G9), pafA (SGUI_0335, A0A1B1N8I5)

Pathway: proteasomal Pup-dependent pathway (protein degradation) in Serinicoccus hydrothermalis.
